Organism: Eragrostis curvula
Source: MapMan bin assignment (PLAZA 5.0)

Genes assigned to this bin (1):
- EJB05_43650

MapMan bin: Protein homeostasis > proteolysis > serine-type peptidase activities > S8-class protease (subtilisin) families > protease (SBT3)
Identifier: 19.4.2.1.3
Parent bin: Protein homeostasis > proteolysis > serine-type peptidase activities > S8-class protease (subtilisin) families
